1,2-propanediol degradation in Faecalibacterium langellae

Class: Polyol metabolism. Proteins placed by automatic annotation (unreviewed entries).

Member: phosphate propanoyltransferase (EC 2.3.1.222). Genes: CGS46_04225 (A0A2A6ZCT4)
  propanoyl-CoA + phosphate = propanoyl phosphate + CoA [RHEA:28046]
